Organism: Microbacterium mitrae. Proteins placed by automatic annotation (unreviewed entries).

Sub-pathway: L-threonine from L-aspartate
Step 1 of 5: aspartate kinase (EC 2.7.2.4). Genes: FVP60_12225 (A0A5C8HN15)
  L-aspartate + ATP = 4-phospho-L-aspartate + ADP [RHEA:23776]
Step 2 of 5: aspartate-semialdehyde dehydrogenase (EC 1.2.1.11). Genes: asd (FVP60_12255, A0A5C8HLM6)
  L-aspartate 4-semialdehyde + phosphate + NADP(+) = 4-phospho-L-aspartate + NADPH + H(+) [RHEA:24284]
Step 3 of 5: homoserine dehydrogenase (EC 1.1.1.3). Genes: FVP60_07735 (A0A5C8HPT7)
  L-homoserine + NAD(+) = L-aspartate 4-semialdehyde + NADH + H(+) [RHEA:15757]
  L-homoserine + NADP(+) = L-aspartate 4-semialdehyde + NADPH + H(+) [RHEA:15761]
Step 4 of 5: homoserine kinase (EC 2.7.1.39). Genes: thrB (FVP60_07740, A0A5C8HM98)
  L-homoserine + ATP = O-phospho-L-homoserine + ADP + H(+) [RHEA:13985]

Pathway: L-threonine biosynthesis (amino-acid biosynthesis) in Microbacterium mitrae.
